Lipoic acid metabolism - Vibrio splendidus
KEGG pathway vsl00785
Organism: Vibrio splendidus (Prokaryotes > Bacteria > other Gammaproteobacteria > Vibrio)
Projected from a reference pathway through KEGG orthologs, so not all of it need apply to this organism.
Class: Metabolism > Metabolism of cofactors and vitamins

Pyruvate oxidation, pyruvate => acetyl-CoA (module M00307, complete in this genome):
1. Pyruvate + Thiamin diphosphate => 2-(alpha-Hydroxyethyl)thiamine diphosphate. Pyruvate + Thiamin diphosphate <=> 2-(alpha-Hydroxyethyl)thiamine diphosphate + CO2 (R00014, EC 1.2.4.1). Catalysed by pyruvate dehydrogenase E1 component: aceE (LTQ54_11475).
2. 2-(alpha-Hydroxyethyl)thiamine diphosphate + Enzyme N6-(lipoyl)lysine <=> [Dihydrolipoyllysine-residue acetyltransferase] S-acetyldihydrolipoyllysine + Thiamin diphosphate (R03270, EC 1.2.4.1). Catalysed by pyruvate dehydrogenase E1 component: aceE.
3. [Dihydrolipoyllysine-residue acetyltransferase] S-acetyldihydrolipoyllysine => Acetyl-CoA + Enzyme N6-(dihydrolipoyl)lysine. Acetyl-CoA + Enzyme N6-(dihydrolipoyl)lysine <=> CoA + [Dihydrolipoyllysine-residue acetyltransferase] S-acetyldihydrolipoyllysine (R02569, EC 2.3.1.12). Catalysed by pyruvate dehydrogenase E2 component (dihydrolipoyllysine-residue acetyltransferase): aceF (LTQ54_11480).
- Alternative to steps 1-3: Pyruvate => Acetyl-CoA. Pyruvate + CoA + NAD+ <=> Acetyl-CoA + CO2 + NADH + H+ (R00209, EC 1.2.1.104). Catalysed by pyruvate dehydrogenase E1 component: aceE; dihydrolipoyl dehydrogenase: LTQ54_10015, lpdA (LTQ54_11485); pyruvate dehydrogenase E2 component (dihydrolipoyllysine-residue acetyltransferase): aceF.
4. Enzyme N6-(dihydrolipoyl)lysine <=> Enzyme N6-(lipoyl)lysine. Enzyme N6-(dihydrolipoyl)lysine + NAD+ <=> Enzyme N6-(lipoyl)lysine + NADH + H+ (R07618, EC 1.8.1.4). Catalysed by dihydrolipoyl dehydrogenase: LTQ54_10015, lpdA.

Lipoic acid biosynthesis, plants and bacteria, octanoyl-ACP => dihydrolipoyl-E2/H (module M00881, complete in this genome):
1. Octanoyl-[acp] => [Lipoyl-carrier protein E2]-N6-octanoyl-L-lysine. Octanoyl-[acp] + Lipoyl-carrier protein E2 <=> [Lipoyl-carrier protein E2]-N6-octanoyl-L-lysine + Acyl-carrier protein (R12427, EC 2.3.1.181). Catalysed by lipoyl(octanoyl) transferase: lipB (LTQ54_05245).
2. [Lipoyl-carrier protein E2]-N6-octanoyl-L-lysine => Enzyme N6-(dihydrolipoyl)lysine. [Lipoyl-carrier protein E2]-N6-octanoyl-L-lysine + [Fe-S] cluster scaffold protein carrying a [4Fe-4S]2+ cluster + 2 S-Adenosyl-L-methionine + 2 Reduced [2Fe-2S] ferredoxin + 8 H+ <=> Enzyme N6-(dihydrolipoyl)lysine + [Fe-S] cluster scaffold protein + 2 Hydrogen sulfide + 4 Fe2+ + 2 L-Methionine + 2 5'-Deoxyadenosine + 2 Oxidized [2Fe-2S] ferredoxin (R12423, EC 2.8.1.8). Catalysed by lipoyl synthase: lipA (LTQ54_05250).
3. From the substrate of step 1: Octanoyl-[acp] => [Glycine cleavage system H]-N6-octanoyl-L-lysine. Octanoyl-[acp] + Glycine cleavage system H <=> [Glycine cleavage system H]-N6-octanoyl-L-lysine + Acyl-carrier protein (R12428, EC 2.3.1.181). Catalysed by lipoyl(octanoyl) transferase: lipB.
4. [Glycine cleavage system H]-N6-octanoyl-L-lysine => Dihydrolipoylprotein. [Glycine cleavage system H]-N6-octanoyl-L-lysine + [Fe-S] cluster scaffold protein carrying a [4Fe-4S]2+ cluster + 2 S-Adenosyl-L-methionine + 2 Reduced [2Fe-2S] ferredoxin + 8 H+ <=> Dihydrolipoylprotein + [Fe-S] cluster scaffold protein + 2 Hydrogen sulfide + 4 Fe2+ + 2 L-Methionine + 2 5'-Deoxyadenosine + 2 Oxidized [2Fe-2S] ferredoxin (R12424, EC 2.8.1.8). Catalysed by lipoyl synthase: lipA.

Glycine cleavage system (module M00621, complete in this genome):
1. Glycine + Lipoylprotein <=> [Protein]-S8-aminomethyldihydrolipoyllysine + CO2 (R03425, EC 1.4.4.2). Catalysed by glycine cleavage system P protein (glycine dehydrogenase): gcvP (LTQ54_21220).
2. [Protein]-S8-aminomethyldihydrolipoyllysine + Tetrahydrofolate <=> Dihydrolipoylprotein + 5,10-Methylenetetrahydrofolate + Ammonia (R04125, EC 2.1.2.10). Catalysed by glycine cleavage system T protein (aminomethyltransferase): gcvT (LTQ54_21200).
3. Dihydrolipoylprotein <=> Lipoylprotein. Dihydrolipoylprotein + NAD+ <=> Lipoylprotein + NADH + H+ (R03815, EC 1.8.1.4). Catalysed by dihydrolipoyl dehydrogenase: LTQ54_10015, lpdA.
4. From the substrate of step 2: Glycine + Tetrahydrofolate => Ammonia + 5,10-Methylenetetrahydrofolate. Glycine + Tetrahydrofolate + NAD+ <=> 5,10-Methylenetetrahydrofolate + Ammonia + CO2 + NADH + H+ (R01221, EC 1.4.1.27). Catalysed by glycine cleavage system P protein (glycine dehydrogenase): gcvP; dihydrolipoyl dehydrogenase: LTQ54_10015, lpdA; glycine cleavage system T protein (aminomethyltransferase): gcvT; glycine cleavage system H protein: gcvH (LTQ54_21215).

Further reactions:
- 2-Oxoglutarate + Thiamin diphosphate => 3-Carboxy-1-hydroxypropyl-ThPP. 2-Oxoglutarate + Thiamin diphosphate <=> 3-Carboxy-1-hydroxypropyl-ThPP + CO2 (R00621, EC 1.2.4.2). Catalysed by 2-oxoglutarate dehydrogenase E1 component: sucA (LTQ54_13075).
- 3-Carboxy-1-hydroxypropyl-ThPP + Enzyme N6-(lipoyl)lysine <=> [Dihydrolipoyllysine-residue succinyltransferase] S-succinyldihydrolipoyllysine + Thiamin diphosphate (R03316, EC 1.2.4.2). Catalysed by 2-oxoglutarate dehydrogenase E1 component: sucA.
- [Dihydrolipoyllysine-residue succinyltransferase] S-glutaryldihydrolipoyllysine => Enzyme N6-(dihydrolipoyl)lysine + Glutaryl-CoA. Glutaryl-CoA + Enzyme N6-(dihydrolipoyl)lysine <=> CoA + [Dihydrolipoyllysine-residue succinyltransferase] S-glutaryldihydrolipoyllysine (R02571, EC 2.3.1.61). Catalysed by 2-oxoglutarate dehydrogenase E2 component (dihydrolipoamide succinyltransferase): odhB (LTQ54_13080).
- [Dihydrolipoyllysine-residue succinyltransferase] S-succinyldihydrolipoyllysine => Succinyl-CoA + Enzyme N6-(dihydrolipoyl)lysine. Succinyl-CoA + Enzyme N6-(dihydrolipoyl)lysine <=> CoA + [Dihydrolipoyllysine-residue succinyltransferase] S-succinyldihydrolipoyllysine (R02570, EC 2.3.1.61). Catalysed by 2-oxoglutarate dehydrogenase E2 component (dihydrolipoamide succinyltransferase): odhB.

Modules complete in this genome:
- Glycine cleavage system (M00621)
- Pyruvate oxidation, pyruvate => acetyl-CoA (M00307)
- Lipoic acid biosynthesis, plants and bacteria, octanoyl-ACP => dihydrolipoyl-E2/H (M00881)
